GMP biosynthesis in Oceanobacillus halophilus

Class: Purine metabolism. Proteins placed by automatic annotation (unreviewed entries).

Sub-pathway: GMP from XMP (L-Gln route)
Step 1 of 1: GMP synthase (glutamine-hydrolyzing) (EC 6.3.5.2). Genes: guaA (D8M06_06625, A0A495A4E2)
  XMP + L-glutamine + ATP + H2O = GMP + L-glutamate + AMP + diphosphate + 2 H(+) [RHEA:11680]
